Nucleotide Salvage Pathway in Lactobacillus acetotolerans NBRC 13120
Subsystem of EMBL GEMs Lactobacillus acetotolerans NBRC 13120, a genome-scale metabolic model of Lactobacillus acetotolerans NBRC 13120. It holds 74 reactions and 28 genes.
The model file names no subsystems; reactions are grouped by the subsystem or pathway that their identifiers have in BiGG, VMH, KEGG or MetaCyc, so a group may be only a fragment of its pathway.

- 2',3'-Cyclic UMP + H2O => 3'-UMP + H+ in the periplasm. 2',3'-cyclic-nucleotide phosphodiesterase (UMP) (periplasm) (EC 3.1.4.16), encoded by WP_060459499.1.
- 3'-UMP + H2O => Phosphate + Uridine in the periplasm. 3'-nucleotidase (UMP) (periplasm) (EC 3.1.3.6), encoded by WP_060459499.1.
- 2',3'-Cyclic CMP + H2O => 3'-cmp + H+ in the periplasm. 2',3'-cyclic-nucleotide phosphodiesterase (CMP) (periplasm) (EC 3.1.4.16), encoded by WP_060459499.1.
- 3'-cmp + H2O => Cytidine + Phosphate in the periplasm. 3'-nucleotidase (CMP) (periplasm) (EC 3.1.3.6), encoded by WP_060459499.1.
- 2',3'-Cyclic AMP + H2O => 3'-AMP + H+ in the periplasm. 2',3'-cyclic-nucleotide phosphodiesterase (AMP) (periplasm) (EC 3.1.4.16), encoded by WP_060459499.1.
- 3'-AMP + H2O => Adenosine + Phosphate in the periplasm. 3'-nucleotidase (AMP) (periplasm) (EC 3.1.3.6), encoded by WP_060459499.1.
- 2',3'-Cyclic GMP + H2O => 3'-GMP + H+ in the periplasm. 2',3'-cyclic-nucleotide phosphodiesterase (GMP) (periplasm) (EC 3.1.4.16), encoded by WP_060459499.1.
- 3'-GMP + H2O => Guanosine + Phosphate in the periplasm. 3'-nucleotidase (GMP) (periplasm) (EC 3.1.3.6), encoded by WP_060459499.1.
- AMP + ATP <=> 2 ADP in the cytosol. Adenylate kinase (EC 2.7.4.3), encoded by LA749_RS02020 [WP_056969507_1].
- AMP + GTP <=> ADP + GDP in the cytosol. Adentylate kinase (GTP) (EC 2.7.4.4), encoded by WP_060459757.1.
- Adenine + 5-Phospho-alpha-D-ribose 1-diphosphate => AMP + Diphosphate in the cytosol. Adenine phosphoribosyltransferase (EC 2.4.2.8), encoded by purR [WP_056970805_1] or WP_060459382.1.
- ATP + H+ + H2O => ITP + Ammonium in the cytosol. ATP amine hydrolysis (spontaneous) (EC 3.5.4.18), spontaneous (no gene).
- H2O + ITP => H+ + IDP + Phosphate in the cytosol. Nucleoside-triphosphatase (ITP) (EC 3.6.1.5), encoded by WP_060459883.1.
- H2O + ITP => H+ + IMP + Diphosphate in the cytosol. Nucleoside triphosphate pyrophosphorylase (itp) (EC 3.6.1.8), encoded by WP_060459263.1.
- ATP + CMP <=> ADP + CDP in the cytosol. Cytidylate kinase (CMP) (EC 2.7.4.25), encoded by WP_060459493.1.
- CDP + Reduced thioredoxin => DCDP + H2O + Oxidized thioredoxin in the cytosol. Ribonucleoside-diphosphate reductase (CDP) (EC 1.17.4.1), encoded by WP_005691113.1.
- ATP + DCMP <=> ADP + DCDP in the cytosol. Cytidylate kinase (dCMP) (EC 2.7.4.25), encoded by WP_060459493.1.
- ATP + DAMP <=> ADP + DADP in the cytosol. Deoxyadenylate kinase (EC 2.7.4.3), encoded by LA749_RS02020 [WP_056969507_1] or WP_060459889.1.
- GTP + H+ + H2O => Ammonium + XTP in the cytosol. GTP amine hydrolysis (spontaneous), spontaneous (no gene).
- H2O + XTP => H+ + Diphosphate + Xanthosine 5'-phosphate in the cytosol. Nucleoside triphosphate pyrophosphorylase (xtp) (EC 3.6.1.66), encoded by WP_060459263.1.
- H2O + Xanthosine 5'-phosphate => Phosphate + Xanthosine in the cytosol. 5'-nucleotidase (XMP) (EC 3.1.3.5), encoded by WP_060459499.1.
- H2O + Xanthosine => D-Ribose + Xanthine in the cytosol. Xanthosine hydrolase (EC 3.2.2.1), encoded by LA749_RS06275 [WP_056970485_1].
- H2O + NAD+ + Xanthine => H+ + NADH + Urate in the cytosol. Xanthine dehydrogenase (EC 1.17.1.4), no gene assigned.
- 5-Phospho-alpha-D-ribose 1-diphosphate + Xanthine => Diphosphate + Xanthosine 5'-phosphate in the cytosol. Xanthine phosphoribosyltransferase (EC 2.4.2.8), encoded by WP_060459174.1.
- H2O + Inosine => Hypoxanthine + D-Ribose in the cytosol. Inosine hydrolase (EC 3.2.2.8), encoded by LA749_RS06275 [WP_056970485_1].
- Hypoxanthine + 5-Phospho-alpha-D-ribose 1-diphosphate => IMP + Diphosphate in the cytosol. Hypoxanthine phosphoribosyltransferase (Hypoxanthine) (EC 2.4.2.8), encoded by WP_060459666.1.
- ATP + GDP <=> ADP + GTP in the cytosol. Nucleoside-diphosphate kinase (ATP:GDP) (EC 2.7.4.6), no gene assigned.
- ATP + UDP <=> ADP + UTP in the cytosol. Nucleoside-diphosphate kinase (ATP:UDP) (EC 2.7.4.6), no gene assigned.
- Reduced thioredoxin + UTP => DUTP + H2O + Oxidized thioredoxin in the cytosol. Ribonucleoside triphosphate reductase  UTP (EC 1.17.4.2), encoded by WP_060459301.1.
- DUTP + H2O => DUMP + H+ + Diphosphate in the cytosol. DUTP diphosphatase (EC 3.6.1.23), encoded by WP_060459232.1.
- DUMP + H2O => Deoxyuridine + Phosphate in the cytosol. 5'-nucleotidase (dUMP) (EC 3.1.3.89), encoded by LA749_RS00255 [WP_056970912_1] or WP_060459499.1.
- ATP + Deoxyuridine => ADP + DUMP + H+ in the cytosol. Deoxyuridine kinase (ATP:Deoxyuridine) (EC 2.7.1.21), encoded by LA749_RS05410 [WP_056970386_1].
- DUMP + 5,10-Methylenetetrahydrofolate => 7,8-Dihydrofolate + DTMP in the cytosol. Thymidylate synthase (EC 2.1.1.45), encoded by LA749_RS03945 [WP_054682321_1].
- ATP + DTMP <=> ADP + DTDP in the cytosol. DTMP kinase (EC 2.7.4.9), encoded by tmk [WP_056969445_1].
- ATP + DTDP <=> ADP + DTTP in the cytosol. Nucleoside-diphosphate kinase (ATP:dTDP) (EC 2.7.4.6), no gene assigned.
- DTMP + H2O => Phosphate + Thymidine in the cytosol. 5'-nucleotidase (dTMP) (EC 3.1.3.89), encoded by LA749_RS00255 [WP_056970912_1] or WP_060459499.1.
- ATP + Thymidine => ADP + DTMP + H+ in the cytosol. Thymidine kinase (ATP:thymidine) (EC 2.7.1.21), encoded by LA749_RS05410 [WP_056970386_1].
- ATP + DUMP <=> ADP + DUDP in the cytosol. Uridylate kinase (dUMP) (EC 2.7.4.9), encoded by tmk [WP_056969445_1] or WP_060459368.1 or WP_060459493.1.
- ATP + DUDP <=> ADP + DUTP in the cytosol. Nucleoside-diphosphate kinase (ATP:dUDP) (EC 2.7.4.6), no gene assigned.
- Deoxyuridine + Phosphate <=> 2-Deoxy-D-ribose 1-phosphate + Uracil in the cytosol. Deoxyuridine phosphorylase (EC 2.4.2.4), no gene assigned.
- Deoxyguanosine + Phosphate <=> 2-Deoxy-D-ribose 1-phosphate + Guanine in the cytosol. Purine-nucleoside phosphorylase (Deoxyguanosine) (EC 2.4.2.4), no gene assigned.
- Guanine + 5-Phospho-alpha-D-ribose 1-diphosphate => GMP + Diphosphate in the cytosol. Guanine phosphoribosyltransferase (EC 2.4.2.8), encoded by WP_060459382.1 or WP_060459666.1.
- ATP + GMP <=> ADP + GDP in the cytosol. Guanylate kinase (GMP:ATP) (EC 2.7.4.8), encoded by WP_060459340.1 or WP_060459757.1.
- GMP + H2O => Guanosine + Phosphate in the cytosol. 5'-nucleotidase (GMP) (EC 3.1.3.5), encoded by WP_060459499.1.
- ATP + Guanosine => ADP + GMP + H+ in the cytosol. Guanosine kinase (EC 2.7.1.73), no gene assigned.
- 5-Phospho-alpha-D-ribose 1-diphosphate + Uracil => Diphosphate + UMP in the cytosol. Uracil phosphoribosyltransferase (EC 2.4.2.9), encoded by pyrR [WP_054681902_1] or pyrR [WP_054681928_1] or upp [WP_056970390_1].
- H2O + UMP => Phosphate + Uridine in the cytosol. 5'-nucleotidase (UMP) (EC 3.1.3.5), encoded by LA749_RS00255 [WP_056970912_1] or WP_060459499.1.
- ATP + Uridine => ADP + H+ + UMP in the cytosol. Uridine kinase  ATPUridine (EC 2.7.1.48), encoded by WP_060459676.1.
- ATP + UMP <=> ADP + UDP in the cytosol. UMP kinase (EC 2.7.4.4), encoded by WP_060459368.1 or WP_060459493.1.
- GTP + Uridine => GDP + H+ + UMP in the cytosol. Uridine kinase (GTP:Uridine) (EC 2.7.1.48), encoded by WP_060459676.1.
- ATP + H+ + Nicotinate D-ribonucleotide <=> Deamino-NAD+ + Diphosphate in the cytosol. Nicotinate-nucleotide adenylyltransferase (EC 2.7.7.18), encoded by LA749_RS02985 [WP_054681956_1] or WP_060459440.1.
- CMP + H2O => Cytidine + Phosphate in the cytosol. 5'-nucleotidase (CMP) (EC 3.1.3.91), encoded by WP_060459499.1.
- ATP + Cytidine => ADP + CMP + H+ in the cytosol. ATP:cytidine 5'-phosphotransferase (EC 2.7.1.48), encoded by WP_060459676.1.
- Cytidine + GTP => CMP + GDP + H+ in the cytosol. Cytidine kinase (GTP) (EC 2.7.1.48), encoded by WP_060459676.1.
- DAMP + H2O => Deoxyadenosine + Phosphate in the cytosol. 5'-nucleotidase (dAMP) (EC 3.1.3.89), encoded by WP_060459499.1.
- AMP + H2O => Adenosine + Phosphate in the cytosol. 5'-nucleotidase (AMP) (EC 3.1.3.5), encoded by WP_060459499.1.
- Adenosine + ATP => ADP + AMP + H+ in the cytosol. Adenosine kinase (EC 2.7.1.74), encoded by LA749_RS08140 [WP_056969871_1].
- GTP + H2O => GDP + H+ + Phosphate in the cytosol. Nucleoside-triphosphatase (GTP) (EC 3.6.5.6), encoded by WP_060459883.1.
- CTP + H2O => CDP + H+ + Phosphate in the cytosol. Nucleoside-triphosphatase (CTP) (EC 3.6.1.5), encoded by WP_060459883.1.
- GTP + H2O => GMP + H+ + Diphosphate in the cytosol. Nucleoside triphosphate pyrophosphorylase (gtp) (EC 3.6.1.8), encoded by WP_060459440.1 or WP_082137152.1.
- CTP + H2O => CMP + H+ + Diphosphate in the cytosol. Nucleoside triphosphate pyrophosphorylase (ctp) (EC 3.6.1.8), encoded by WP_060459440.1.
- H+ + Phosphoenolpyruvate + UDP => Pyruvate + UTP in the cytosol. Pyruvate kinase(2) (EC 2.7.1.40), no gene assigned.
- ADP + Reduced thioredoxin => DADP + H2O + Oxidized thioredoxin in the cytosol. Ribonucleoside-diphosphate reductase (ADP) (EC 1.17.4.1), encoded by WP_005691113.1.
- GDP + Reduced thioredoxin => DGDP + H2O + Oxidized thioredoxin in the cytosol. Ribonucleoside-diphosphate reductase (GDP) (EC 1.17.4.1), encoded by WP_005691113.1.
- ATP + DGMP <=> ADP + DGDP in the cytosol. Deoxyguanylate kinase (dGMP:ATP) (EC 2.7.4.8), encoded by WP_060459340.1 or WP_060459757.1.
- ATP + DGDP <=> ADP + DGTP in the cytosol. Nucleoside-diphosphate kinase (ATP:dGDP) (EC 2.7.4.6), no gene assigned.
- DGTP + H2O => DGMP + H+ + Diphosphate in the cytosol. Nucleoside triphosphate pyrophosphorylase (dgtp) (EC 3.6.1.19), encoded by WP_060459440.1 or WP_082137152.1.
- DGMP + H2O => Deoxyguanosine + Phosphate in the cytosol. 5'-nucleotidase (dGMP) (EC 3.1.3.89), encoded by WP_060459499.1.
- Reduced thioredoxin + UDP => DUDP + H2O + Oxidized thioredoxin in the cytosol. Ribonucleoside-diphosphate reductase (UDP) (EC 1.17.4.1), encoded by WP_005691113.1.
- ATP + Reduced thioredoxin => DATP + H2O + Oxidized thioredoxin in the cytosol. Ribonucleoside triphosphate reductase  ATP (EC 1.17.4.2), encoded by WP_060459301.1.
- GTP + Reduced thioredoxin => DGTP + H2O + Oxidized thioredoxin in the cytosol. Ribonucleoside triphosphate reductase  GTP (EC 1.17.4.2), encoded by WP_060459301.1.
- CTP + Reduced thioredoxin => DCTP + H2O + Oxidized thioredoxin in the cytosol. Ribonucleoside triphosphate reductase  CTP (EC 1.17.4.2), encoded by WP_060459301.1.
- DCTP + H2O => DCMP + H+ + Diphosphate in the cytosol. Nucleoside triphosphate pyrophosphorylase (dctp) (EC 3.6.1.65), encoded by WP_060459440.1.
- DCMP + H2O => Deoxycytidine + Phosphate in the cytosol. 5'-nucleotidase (dCMP) (EC 3.1.3.89), encoded by WP_060459499.1.

Genes: WP_060459499.1, LA749_RS02020, WP_060459757.1, LA749_RS08140, purR, WP_060459382.1, WP_060459676.1, WP_060459493.1, WP_060459889.1, WP_060459340.1, tmk, LA749_RS05410, WP_060459232.1, WP_060459666.1, LA749_RS06275, LA749_RS02985, WP_060459440.1, LA749_RS00255, WP_060459883.1, WP_082137152.1, WP_060459263.1, WP_005691113.1, WP_060459301.1, LA749_RS03945, WP_060459368.1, pyrR, upp, WP_060459174.1